# Cell cycle organisation > cell cycle control > regulation > MuvB/DREAM regulatory complexes

Organism: Miscanthus sinensis
Source: MapMan bin assignment (PLAZA 5.0)

Cell cycle organisation > cell cycle control > regulation > MuvB/DREAM regulatory complexes > component ALY (5):
- Misin01G266900
- Misin01G345400
- Misin05G035200
- Misin06G029000
- MisinT262800

Cell cycle organisation > cell cycle control > regulation > MuvB/DREAM regulatory complexes > component LIN52-like (3):
- Misin11G013300
- Misin03G259400
- Misin04G269900

Cell cycle organisation > cell cycle control > regulation > MuvB/DREAM regulatory complexes > component TCX5/6 (6):
- Misin05G276100
- Misin06G266300
- Misin06G269900
- Misin08G118400
- Misin18G151100
- Misin19G141900

Cell cycle organisation > cell cycle control > regulation > MuvB/DREAM regulatory complexes > E2F-DP dimer (14):
- Misin14G028200
- Misin15G079500
- Misin01G212200
- MisinT540600
- Misin06G215400
- Misin02G472400
- Misin12G021000
- Misin12G073500
- Misin11G011200
- Misin01G479000
- Misin07G346600
- Misin05G216800
- Misin08G156200
- Misin02G207800

Identifier: 13.1.2.1
Parent bin: Cell cycle organisation > cell cycle control > regulation
Child terms with annotated genes: Cell cycle organisation > cell cycle control > regulation > MuvB/DREAM regulatory complexes > component ALY (5); Cell cycle organisation > cell cycle control > regulation > MuvB/DREAM regulatory complexes > component LIN52-like (3); Cell cycle organisation > cell cycle control > regulation > MuvB/DREAM regulatory complexes > component TCX5/6 (6); Cell cycle organisation > cell cycle control > regulation > MuvB/DREAM regulatory complexes > E2F-DP dimer (14)
